Photosynthesis > photophosphorylation > cytochrome b6/f complex > apocytochrome f component PetA
Punica granatum, MapMan bin assignment (PLAZA 5.0)

Identifier: 1.1.2.1
Parent bin: Photosynthesis > photophosphorylation > cytochrome b6/f complex

Genes assigned to this bin (1):
- PGR111G0098
